Cell cycle organisation > organellar DNA replication
Punica granatum, MapMan bin assignment (PLAZA 5.0)

Identifier: 13.5
Parent bin: Cell cycle organisation
Child terms with annotated genes: Cell cycle organisation > organellar DNA replication > DNA polymerase (POP) (1); Cell cycle organisation > organellar DNA replication > DNA primase and helicase (TWINKLE) (1); Cell cycle organisation > organellar DNA replication > DNA gyrase complex (2); Cell cycle organisation > organellar DNA replication > type-Ia DNA topoisomerase (1); Cell cycle organisation > organellar DNA replication > single-stranded DNA (ssDNA) maintenance (4); Cell cycle organisation > organellar DNA replication > RNA primer removal (2); Cell cycle organisation > organellar DNA replication > DNA recombination (5); Cell cycle organisation > organellar DNA replication > genome stability maintenance (5)

Cell cycle organisation > organellar DNA replication > DNA polymerase (POP) (1):
PGR083G0390

Cell cycle organisation > organellar DNA replication > DNA primase and helicase (TWINKLE) (1):
PGR044G1782

Cell cycle organisation > organellar DNA replication > DNA gyrase complex (2):
- PGR044G2262
- PGR031G2678

Cell cycle organisation > organellar DNA replication > type-Ia DNA topoisomerase (1):
- PGR142G0862

Cell cycle organisation > organellar DNA replication > single-stranded DNA (ssDNA) maintenance (4):
PGR031G0001, PGR031G0196, PGR044G1339, PGR083G0096

Cell cycle organisation > organellar DNA replication > RNA primer removal (2):
PGR042G0031 PGR119G0141

Cell cycle organisation > organellar DNA replication > DNA recombination (5):
- PGR044G1279
- PGR102G2374
- PGR102G2739
- PGR119G0719
- PGR119G1480

Cell cycle organisation > organellar DNA replication > genome stability maintenance (5):
PGR102G1644, PGR142G2286, PGR004G0230, PGR004G0717, PGR083G0751
